# Pentose phosphate pathway - Klebsiella quasivariicola
KEGG pathway kqv00030
Organism: Klebsiella quasivariicola (Prokaryotes > Bacteria > Enterobacteria > Klebsiella)
The steps and any description are KEGG's general ones. This genome's genes are matched to them by orthology.
Only part of this genome's gene assignments is listed here.
Class: Metabolism > Carbohydrate metabolism

Pentose phosphate pathway, non-oxidative phase, fructose-6P => ribose-5P (module M00007, complete in this genome)
1) D-Fructose 6-phosphate + D-Glyceraldehyde 3-phosphate <=> D-Erythrose 4-phosphate + D-Xylulose 5-phosphate (R01067, EC 2.2.1.1). Catalysed by transketolase: tkt (B8P98_04335), tkt (B8P98_07445), B8P98_20725.
2) D-Erythrose 4-phosphate + D-Fructose 6-phosphate <=> Sedoheptulose 7-phosphate + D-Glyceraldehyde 3-phosphate. Reaction R08575.
3) Sedoheptulose 7-phosphate + D-Glyceraldehyde 3-phosphate <=> D-Ribose 5-phosphate + D-Xylulose 5-phosphate (R01641, EC 2.2.1.1). Catalysed by transketolase: tkt, B8P98_20725.
4) D-Xylulose 5-phosphate <=> D-Ribulose 5-phosphate. Reaction R01529.
5) D-Ribulose 5-phosphate <=> D-Ribose 5-phosphate. D-Ribose 5-phosphate <=> D-Ribulose 5-phosphate (R01056, EC 5.3.1.6). Catalysed by ribose 5-phosphate isomerase B: rpiB (B8P98_17605).

Entner-Doudoroff pathway, glucose-6P => glyceraldehyde-3P + pyruvate (module M00008, complete in this genome)
1) beta-D-Glucose 6-phosphate => D-Glucono-1,5-lactone 6-phosphate. beta-D-Glucose 6-phosphate + NADP+ <=> D-Glucono-1,5-lactone 6-phosphate + NADPH + H+ (R02736, EC 1.1.1.363, 1.1.1.49). Catalysed by glucose-6-phosphate 1-dehydrogenase: zwf (B8P98_10490).
2) D-Glucono-1,5-lactone 6-phosphate => 6-Phospho-D-gluconate. Reaction R02035.
3) 6-Phospho-D-gluconate => 2-Dehydro-3-deoxy-6-phospho-D-gluconate. 6-Phospho-D-gluconate <=> 2-Dehydro-3-deoxy-6-phospho-D-gluconate + H2O (R02036, EC 4.2.1.12). Catalysed by phosphogluconate dehydratase: edd (B8P98_10495).
4) 2-Dehydro-3-deoxy-6-phospho-D-gluconate <=> D-Glyceraldehyde 3-phosphate + Pyruvate (R05605, EC 4.1.2.14). Catalysed by 2-dehydro-3-deoxyphosphogluconate aldolase / (4S)-4-hydroxy-2-oxoglutarate aldolase: B8P98_10500.

Pentose phosphate pathway (Pentose phosphate cycle) (module M00004, partly present)
1) beta-D-Glucose 6-phosphate => D-Glucono-1,5-lactone 6-phosphate. Reaction R02736 (zwf), as in step 1 of module M00008. Alternatively: beta-D-Glucose 6-phosphate + NAD+ <=> D-Glucono-1,5-lactone 6-phosphate + NADH + H+ (R10907, EC 1.1.1.363). Catalysed by glucose-6-phosphate 1-dehydrogenase: zwf.
2) D-Glucono-1,5-lactone 6-phosphate => 6-Phospho-D-gluconate. Reaction R02035.
3) 6-Phospho-D-gluconate => D-Ribulose 5-phosphate. 6-Phospho-D-gluconate + NADP+ <=> D-Ribulose 5-phosphate + CO2 + NADPH + H+ (R01528, EC 1.1.1.44). Catalysed by 6-phosphogluconate dehydrogenase: B8P98_09350. Alternatively: 6-Phospho-D-gluconate + NAD+ <=> D-Ribulose 5-phosphate + CO2 + NADH + H+ (R10221, EC 1.1.1.343). Catalysed by 6-phosphogluconate dehydrogenase: B8P98_09350.
4) D-Ribulose 5-phosphate <=> D-Xylulose 5-phosphate. Reaction R01529.
5) From the product of step 3: D-Ribulose 5-phosphate <=> D-Ribose 5-phosphate. Reaction R01056 (rpiB), as in step 5 of module M00007.
6) D-Ribose 5-phosphate + D-Xylulose 5-phosphate <=> Sedoheptulose 7-phosphate + D-Glyceraldehyde 3-phosphate. Reaction R01641 (tkt, B8P98_20725), as in step 3 of module M00007.
7) Sedoheptulose 7-phosphate + D-Glyceraldehyde 3-phosphate <=> D-Erythrose 4-phosphate + D-Fructose 6-phosphate. Reaction R08575.
8) D-Erythrose 4-phosphate + D-Xylulose 5-phosphate <=> D-Fructose 6-phosphate + D-Glyceraldehyde 3-phosphate. Reaction R01067 (tkt, B8P98_20725), as in step 1 of module M00007.
9) D-Fructose 6-phosphate <=> alpha-D-Glucose 6-phosphate. alpha-D-Glucose 6-phosphate <=> D-Fructose 6-phosphate (R13199, EC 5.3.1.9). Catalysed by glucose-6-phosphate isomerase: B8P98_26145.
10) alpha-D-Glucose 6-phosphate <=> beta-D-Glucose 6-phosphate (R02739, EC 5.3.1.9). Catalysed by glucose-6-phosphate isomerase: B8P98_26145.

Formaldehyde assimilation, ribulose monophosphate pathway (module M00345, partly present)
1) D-Ribulose 5-phosphate + Formaldehyde <=> D-arabino-Hex-3-ulose 6-phosphate. Reaction R05338.
2) D-arabino-Hex-3-ulose 6-phosphate <=> D-Fructose 6-phosphate. Reaction R05339.
3) D-Fructose 6-phosphate => D-Fructose 1,6-bisphosphate. ATP + D-Fructose 6-phosphate <=> ADP + D-Fructose 1,6-bisphosphate (R00756, EC 2.7.1.11). Catalysed by 6-phosphofructokinase 1: pfkA (B8P98_27210), B8P98_27375; 6-phosphofructokinase 2: B8P98_11485.
4) D-Fructose 1,6-bisphosphate <=> D-Glyceraldehyde 3-phosphate. D-Fructose 1,6-bisphosphate <=> Glycerone phosphate + D-Glyceraldehyde 3-phosphate (R01068, EC 4.1.2.13). Catalysed by fructose-bisphosphate aldolase, class II: B8P98_04020, fba (B8P98_21820), B8P98_27360; fructose-bisphosphate aldolase, class I: B8P98_09145.

Further reactions
- D-Ribose 5-phosphate <=> 5-Phospho-alpha-D-ribose 1-diphosphate. ATP + D-Ribose 5-phosphate <=> AMP + 5-Phospho-alpha-D-ribose 1-diphosphate (R01049, EC 2.7.6.1). Catalysed by ribose-phosphate pyrophosphokinase: B8P98_11185.
- 2-Dehydro-3-deoxy-D-gluconate => 2-Dehydro-3-deoxy-6-phospho-D-gluconate. ATP + 2-Dehydro-3-deoxy-D-gluconate <=> ADP + 2-Dehydro-3-deoxy-6-phospho-D-gluconate (R01541, EC 2.7.1.45). Catalysed by 2-dehydro-3-deoxygluconokinase: B8P98_01095.
- D-Fructose 1,6-bisphosphate => D-Fructose 6-phosphate. D-Fructose 1,6-bisphosphate + H2O <=> D-Fructose 6-phosphate + Orthophosphate (R00762, EC 3.1.3.11). Catalysed by fructose-1,6-bisphosphatase II: glpX (B8P98_00570); fructose-1,6-bisphosphatase I: B8P98_24965.
- alpha-D-Glucose 6-phosphate <=> beta-D-Fructose 6-phosphate (R02740, EC 5.3.1.9). Catalysed by glucose-6-phosphate isomerase: B8P98_26145.
- D-Gluconic acid <=> 2-Keto-D-gluconic acid. D-Gluconic acid + NADP+ <=> 2-Keto-D-gluconic acid + NADPH + H+ (R01739, EC 1.1.1.215). Catalysed by glyoxylate/hydroxypyruvate/2-ketogluconate reductase: B8P98_01085.
- D-Glycerate => 2-Phospho-D-glycerate. D-Glycerate + ATP <=> 2-Phospho-D-glycerate + ADP (R08572, EC 2.7.1.165). Catalysed by glycerate 2-kinase: B8P98_16060.
- alpha-D-Ribose 1-phosphate <=> D-Ribose 5-phosphate (R01057, EC 5.4.2.2, 5.4.2.7). Catalysed by phosphoglucomutase: B8P98_20095; phosphopentomutase: deoB (B8P98_23915).
- 2-Deoxy-D-ribose 1-phosphate <=> 2-Deoxy-D-ribose 5-phosphate (R02749, EC 5.4.2.7). Catalysed by phosphopentomutase: deoB.
- D-Ribose 1,5-bisphosphate => 5-Phospho-alpha-D-ribose 1-diphosphate. D-Ribose 1,5-bisphosphate + ATP <=> 5-Phospho-alpha-D-ribose 1-diphosphate + ADP (R06836, EC 2.7.4.23). Catalysed by ribose 1,5-bisphosphokinase: B8P98_25745.

Modules complete in this genome
- PRPP biosynthesis, ribose-5P => PRPP (M00005)
- Pentose phosphate pathway, non-oxidative phase, fructose-6P => ribose-5P (M00007)
- Entner-Doudoroff pathway, glucose-6P => glyceraldehyde-3P + pyruvate (M00008)
